Menaquinone biosynthesis in Chitinibacter bivalviorum

Class: Quinol/quinone metabolism. Proteins placed by automatic annotation (unreviewed entries).

Sub-pathway: menaquinol from 1,4-dihydroxy-2-naphthoate
Step 2 of 2: demethylmenaquinone methyltransferase (EC 2.1.1.163); 2-methoxy-6-polyprenyl-1,4-benzoquinol methylase (EC 2.1.1.201). Genes: ubiE (HQ393_16030, A0A7H9BM00)
  a 2-demethylmenaquinol + S-adenosyl-L-methionine = a menaquinol + S-adenosyl-L-homocysteine + H(+) [RHEA:42640]
  a 2-methoxy-6-(all-trans-polyprenyl)benzene-1,4-diol + S-adenosyl-L-methionine = a 5-methoxy-2-methyl-3-(all-trans-polyprenyl)benzene-1,4-diol + S-adenosyl-L-homocysteine + H(+) [RHEA:28286]
